Glycerophospholipid metabolism in Mesobacillus selenatarsenatis SF-1

Class: Membrane lipid metabolism. Proteins placed by automatic annotation (unreviewed entries).

Member: glycerol-3-phosphate dehydrogenase [NAD(P)(+)] (EC 1.1.1.94); glycerol-3-phosphate dehydrogenase (NAD(+)) (EC 1.1.1.8). Genes: gpsA (SAMD00020551_2004, A0A0A8X4B2)
  sn-glycerol 3-phosphate + NAD(+) = dihydroxyacetone phosphate + NADH + H(+) [RHEA:11092]
  sn-glycerol 3-phosphate + NADP(+) = dihydroxyacetone phosphate + NADPH + H(+) [RHEA:11096]
Member: heptaprenylglyceryl phosphate synthase (EC 2.5.1.n9). Genes: pcrB (SAMD00020551_0008, A0A0A8WWE7)
  sn-glycerol 1-phosphate + all-trans-heptaprenyl diphosphate = 3-heptaprenyl-sn-glycero-1-phosphate + diphosphate [RHEA:33495]
